# Pentose phosphate pathway - Deinococcus aquaticus
KEGG pathway daqu00030
Organism: Deinococcus aquaticus (Prokaryotes > Bacteria > Deinococcota > Deinococcus)
Genes are placed on KEGG's reference pathway by orthology. The organism may not use every step.
Class: Metabolism > Carbohydrate metabolism

[Pentose phosphate pathway, oxidative phase, glucose-6P => ribulose-5P (module M00006, complete in this genome)]
(1) beta-D-Glucose 6-phosphate => D-Glucono-1,5-lactone 6-phosphate. beta-D-Glucose 6-phosphate + NADP+ <=> D-Glucono-1,5-lactone 6-phosphate + NADPH + H+ (R02736, EC 1.1.1.363, 1.1.1.49). Catalysed by glucose-6-phosphate 1-dehydrogenase: zwf (M8445_10190). Alternatively: beta-D-Glucose 6-phosphate + NAD+ <=> D-Glucono-1,5-lactone 6-phosphate + NADH + H+ (R10907, EC 1.1.1.363). Catalysed by glucose-6-phosphate 1-dehydrogenase: zwf.
(2) D-Glucono-1,5-lactone 6-phosphate => 6-Phospho-D-gluconate. D-Glucono-1,5-lactone 6-phosphate + H2O <=> 6-Phospho-D-gluconate (R02035, EC 3.1.1.31). Catalysed by 6-phosphogluconolactonase: pgl (M8445_10180).
(3) 6-Phospho-D-gluconate => D-Ribulose 5-phosphate. 6-Phospho-D-gluconate + NADP+ <=> D-Ribulose 5-phosphate + CO2 + NADPH + H+ (R01528, EC 1.1.1.44). Catalysed by 6-phosphogluconate dehydrogenase: gnd (M8445_03745). Alternatively: 6-Phospho-D-gluconate + NAD+ <=> D-Ribulose 5-phosphate + CO2 + NADH + H+ (R10221, EC 1.1.1.343). Catalysed by 6-phosphogluconate dehydrogenase: gnd.

[Pentose phosphate pathway (Pentose phosphate cycle) (module M00004, partly present)]
(1) beta-D-Glucose 6-phosphate => D-Glucono-1,5-lactone 6-phosphate. Reaction R02736 (zwf), as in step 1 of module M00006. Alternatively: Reaction R10907 (zwf), as in step 1 of module M00006.
(2) D-Glucono-1,5-lactone 6-phosphate => 6-Phospho-D-gluconate. Reaction R02035 (pgl), as in step 2 of module M00006.
(3) 6-Phospho-D-gluconate => D-Ribulose 5-phosphate. Reaction R01528 (gnd), as in step 3 of module M00006. Alternatively: Reaction R10221 (gnd), as in step 3 of module M00006.
(4) D-Ribulose 5-phosphate <=> D-Xylulose 5-phosphate (R01529, EC 5.1.3.1). Catalysed by ribulose-phosphate 3-epimerase: rpe (M8445_00295).
(5) From the product of step 3: D-Ribulose 5-phosphate <=> D-Ribose 5-phosphate. D-Ribose 5-phosphate <=> D-Ribulose 5-phosphate (R01056, EC 5.3.1.6). Catalysed by ribose 5-phosphate isomerase A: rpiA (M8445_13570).
(6) D-Ribose 5-phosphate + D-Xylulose 5-phosphate <=> Sedoheptulose 7-phosphate + D-Glyceraldehyde 3-phosphate. Sedoheptulose 7-phosphate + D-Glyceraldehyde 3-phosphate <=> D-Ribose 5-phosphate + D-Xylulose 5-phosphate (R01641, EC 2.2.1.1). Catalysed by transketolase: tkt (M8445_04445).
(7) Sedoheptulose 7-phosphate + D-Glyceraldehyde 3-phosphate <=> D-Erythrose 4-phosphate + D-Fructose 6-phosphate. Reaction R08575. No gene is listed for this step.
(8) D-Erythrose 4-phosphate + D-Xylulose 5-phosphate <=> D-Fructose 6-phosphate + D-Glyceraldehyde 3-phosphate. D-Fructose 6-phosphate + D-Glyceraldehyde 3-phosphate <=> D-Erythrose 4-phosphate + D-Xylulose 5-phosphate (R01067, EC 2.2.1.1). Catalysed by transketolase: tkt.
(9) D-Fructose 6-phosphate <=> alpha-D-Glucose 6-phosphate. alpha-D-Glucose 6-phosphate <=> D-Fructose 6-phosphate (R13199, EC 5.3.1.9). Catalysed by glucose-6-phosphate isomerase: pgi (M8445_00555).
(10) alpha-D-Glucose 6-phosphate <=> beta-D-Glucose 6-phosphate (R02739, EC 5.3.1.9). Catalysed by glucose-6-phosphate isomerase: pgi.

[Formaldehyde assimilation, ribulose monophosphate pathway (module M00345, partly present)]
(1) D-Ribulose 5-phosphate + Formaldehyde <=> D-arabino-Hex-3-ulose 6-phosphate. Reaction R05338. No gene is listed for this step.
(2) D-arabino-Hex-3-ulose 6-phosphate <=> D-Fructose 6-phosphate. Reaction R05339. No gene is listed for this step.
(3) D-Fructose 6-phosphate => D-Fructose 1,6-bisphosphate. ATP + D-Fructose 6-phosphate <=> ADP + D-Fructose 1,6-bisphosphate (R00756, EC 2.7.1.11). Catalysed by 6-phosphofructokinase 1: pfkA (M8445_11885).
(4) D-Fructose 1,6-bisphosphate <=> D-Glyceraldehyde 3-phosphate. D-Fructose 1,6-bisphosphate <=> Glycerone phosphate + D-Glyceraldehyde 3-phosphate (R01068, EC 4.1.2.13). Catalysed by fructose-bisphosphate aldolase, class II: fba (M8445_05920).

[Further reactions]
  D-Ribose 5-phosphate <=> 5-Phospho-alpha-D-ribose 1-diphosphate. ATP + D-Ribose 5-phosphate <=> AMP + 5-Phospho-alpha-D-ribose 1-diphosphate (R01049, EC 2.7.6.1). Catalysed by ribose-phosphate pyrophosphokinase: M8445_08600.
  D-Fructose 1,6-bisphosphate => D-Fructose 6-phosphate. D-Fructose 1,6-bisphosphate + H2O <=> D-Fructose 6-phosphate + Orthophosphate (R00762, EC 3.1.3.11). Catalysed by fructose-1,6-bisphosphatase II: glpX (M8445_08475).
  alpha-D-Glucose 6-phosphate <=> beta-D-Fructose 6-phosphate (R02740, EC 5.3.1.9). Catalysed by glucose-6-phosphate isomerase: pgi.
  D-Gluconic acid => 6-Phospho-D-gluconate. ATP + D-Gluconic acid <=> ADP + 6-Phospho-D-gluconate (R01737, EC 2.7.1.12). Catalysed by gluconokinase: M8445_12880.
  alpha-D-Ribose 1-phosphate <=> D-Ribose 5-phosphate (R01057, EC 5.4.2.2, 5.4.2.7). Catalysed by phosphoglucomutase: pgm (M8445_08480); phosphopentomutase: M8445_02275.
  2-Deoxy-D-ribose 1-phosphate <=> 2-Deoxy-D-ribose 5-phosphate (R02749, EC 5.4.2.7). Catalysed by phosphopentomutase: M8445_02275.
  2-Deoxy-D-ribose 5-phosphate <=> D-Glyceraldehyde 3-phosphate. 2-Deoxy-D-ribose 5-phosphate <=> D-Glyceraldehyde 3-phosphate + Acetaldehyde (R01066, EC 4.1.2.4). Catalysed by deoxyribose-phosphate aldolase: deoC (M8445_13580).

[Modules complete in this genome]
  PRPP biosynthesis, ribose-5P => PRPP (M00005)
  Pentose phosphate pathway, oxidative phase, glucose-6P => ribulose-5P (M00006)
